A KEGG organism pathway
Organism: Stegodyphus dumicola (Eukaryotes > Animals > other Arthropods > Chelicerates)
Genes are placed on KEGG's reference pathway by orthology. The organism may not use every step.

Genes:
  Iswi (118202113): LOW QUALITY PROTEIN: SWI/SNF-related matrix-associated actin-dependent regulator of chromatin subfamily A member 5-like [K11654; EC 5.6.2.-]
  Acf (118181041): bromodomain adjacent to zinc finger domain protein 1A-like isoform X1 [K11655]
  118193846: bromodomain adjacent to zinc finger domain protein 2B-like [K26167]
  118190694: chromatin accessibility complex protein 1-like [K11656]
  118189902: DNA polymerase epsilon subunit 3-like isoform X1 [K02326; EC 2.7.7.7]
  118190787: DNA polymerase epsilon subunit 3-like [K02326; EC 2.7.7.7]
  118187348: remodeling and spacing factor 1-like [K11657]
  Caf1-55 (118195525): histone-binding protein RBBP4 [K10752]
  118200387: chromatin complexes subunit BAP18-like [K23406]
  118192930: chromatin complexes subunit BAP18-like isoform X1 [K23406]
  Nurf-38 (118191460): inorganic pyrophosphatase-like [K11726; EC 3.6.1.1]
  Mi-2 (118202667): chromodomain-helicase-DNA-binding protein Mi-2 homolog isoform X1 [K11643; EC 5.6.2.-]
  HDAC1 (118179550): histone deacetylase 2 [K06067; EC 3.5.1.98]
  MBD-like (118204539): methyl-CpG-binding domain protein 2-like [K11590]
  118182443: methyl-CpG-binding protein 2-like [K11590]
  118191234: methyl-CpG-binding domain protein 3-like [K11591]
  MTA1-like (118200850): metastasis-associated protein MTA3-like isoform X1 [K11660]
  118192109: transcriptional repressor p66-alpha-like isoform X1 [K23194]
  118196963: transcriptional repressor p66 alpha-like [K23194]
  118205206: cyclin-dependent kinase 2-associated protein 1-like [K26454]
  brm (118199619): LOW QUALITY PROTEIN: probable global transcription activator SNF2L2 [K11647; EC 5.6.2.-]
  Snr1 (118181392): SWI/SNF-related matrix-associated actin-dependent regulator of chromatin subfamily B member 1-A-like isoform X1 [K11648]
  mor (118185523): SWI/SNF complex subunit SMARCC2-like isoform X1 [K11649]
  Bap60 (118202905): brahma-associated protein of 60 kDa-like [K11650]
  Bap111 (118189238): SWI/SNF-related matrix-associated actin-dependent regulator of chromatin subfamily E member 1-like isoform X1 [K11651]
  118193407: LOW QUALITY PROTEIN: actin, clone 403-like [K05692]
  Bap55 (118201461): actin-like protein 6B [K11652]
  BCL7-like (118192068): B-cell CLL/lymphoma 7 protein family member B-like isoform X1 [K25605]
  118181800: AT-rich interactive domain-containing protein 1A-like isoform X1 [K11653]
  d4 (118194384): zinc finger protein DPF3-like isoform X1 [K13196, K22198]
  Bap170 (118190639): AT-rich interactive domain-containing protein 2-like isoform X1 [K11765]
  polybromo (118202702): protein polybromo-1-like isoform X1 [K11757]
  Brd7-9 (118197671): bromodomain-containing protein 7-like [K11723]
  118198825: PHD finger protein 10-like [K22197]
  Ino80 (118188077): chromatin-remodeling ATPase INO80-like isoform X1 [K11665; EC 5.6.2.-]
  118202188: INO80 complex subunit B-like [K11666]
  118196875: INO80 complex subunit D-like isoform X1 [K11668]
  118199596: uncharacterized protein LOC118199596 [K11669]
  118197478: TCF3 fusion partner homolog [K11670]
  118192193: nuclear factor related to kappa-B-binding protein-like [K11671]
  118196753: uncharacterized protein LOC118196753 [K11674]
  Uch-L5 (118183744): ubiquitin carboxyl-terminal hydrolase isozyme L5-like [K05610; EC 3.4.19.12]
  pont (118188355): ruvB-like 1 isoform X1 [K04499; EC 5.6.2.4]
  rept (118179812): ruvB-like 2 [K11338; EC 5.6.2.3]
  Arp5 (118199637): actin-related protein 5-like isoform X1 [K11672]
  Arp8 (118189757): actin-related protein 8-like [K11673]
  118201344: transcriptional repressor protein YY1-like [K09201]
  dom (118181636): LOW QUALITY PROTEIN: helicase domino-like [K11661; EC 5.6.2.-]
  Gas41 (118190806): YEATS domain-containing protein 4-like [K11341]
  118185515: vacuolar protein sorting-associated protein 72 homolog [K11664]
  118188570: histone H2A-beta, sperm-like [K11251]
  118201595: histone H2A [K11251]
  118202434: histone H2A.v-like isoform X1 [K11251]
  118190416: histone H2A [K11251]
  118179358: histone H2A-like [K11251]
  118179573: histone H2A [K11251]
  118179580: histone H2A-like [K11251]
  118179880: histone H2A [K11251]
  118180034: histone H2A [K11251]
  118180058: histone H2A-like [K11251]
  118180059: histone H2A [K11251]
  118180061: histone H2A-like [K11251]
  118180165: histone H2A [K11251]
  118180166: histone H2A [K11251]
  118180168: histone H2A [K11251]
  118180460: histone H2A [K11251]
  118180461: histone H2A [K11251]
  118180558: histone H2A-like [K11251]
  118180562: histone H2A [K11251]
  118180650: histone H2A [K11251]
  118180651: histone H2A [K11251]
  118180705: histone H2A-like [K11251]
  118180714: histone H2A [K11251]
  118180716: histone H2A [K11251]
  118180717: histone H2A [K11251]
  118180718: LOW QUALITY PROTEIN: histone H2A-like [K11251]
  118205013: histone H2A [K11251]
  118205076: histone H2A.Z [K11251]
  118205226: histone H2A.V-like [K11251]
  118205277: histone H2A-like [K11251]
  118205766: histone H2A [K11251]
  118205869: histone H2A [K11251]
  118205870: histone H2A [K11251]
  118183233: histone H2A-like [K11251]
  118184505: histone H2A-like [K11251]
  118197522: histone H2A-like [K11251]
  118187345: core histone macro-H2A.1-like [K11251]
  Arp6 (118199977): actin-related protein 6-like [K11662]
  118194393: zinc finger HIT domain-containing protein 1-like [K11663]
  118187093: zinc finger HIT domain-containing protein 1-like [K11663]
  LOC118193460 (118193460): transformation/transcription domain-associated protein-like [K08874]
  LOC118193461 (118193461): transformation/transcription domain-associated protein-like [K08874]
  118189464: mortality factor 4-like protein 1 isoform X1 [K11339]
  118195992: muscle M-line assembly protein unc-89-like isoform X1 [K11343]
  118192179: bromodomain-containing protein 8-like isoform X1 [K11321]
  Ing3 (118202756): inhibitor of growth protein 3-like [K11319]
  E(Pc) (118187384): enhancer of polycomb homolog 1-like [K11322]
  Eaf6 (118180107): chromatin modification-related protein MEAF6-like [K11344]

This pathway is ATP-dependent chromatin remodeling - Stegodyphus dumicola.
KEGG pathway sdm03082
Class: Genetic Information Processing > Chromosome
